# Wdr62
Organism: Rattus norvegicus (translated from human by orthology)
Evidence: text mining, prediction, high-throughput screens or automatic expansion of pathway diagrams; not curated as such by hand
Identifier: F1M5K2

Text-mined or predicted regulation:
Transcription factors without a cited paper, each regulates transcription of Wdr62: A0A8I5ZMQ8 [ENCODE-proximal, PAZAR, DoRothEA confidence D]; Egr1, Fos, Gata2, Hnf4a [PAZAR, DoRothEA confidence D]; Max, Nfyb, Usf2 [ENCODE-proximal]